Organism: Saccharibacillus sacchari DSM 19268. Proteins placed by automatic annotation (unreviewed entries).

Other members. Genes: SacsacDRAFT_0228 (A0A010Z7N5)

Pathway: L-leucine biosynthesis (amino-acid biosynthesis) in Saccharibacillus sacchari DSM 19268.
